# Manes.17G089900 targets (part 1 of 5)

Organism: Manihot esculenta
Source: PlantRegMap
Method: promoter scan with the factor's binding motif, no further support

Genes with the motif in their promoter (7780):
Manes.04G161300, Manes.14G039300, Manes.06G010400, Manes.07G081200, Manes.17G050200, Manes.03G103000, Manes.09G118200, Manes.06G123500, Manes.06G081500, Manes.08G100900, Manes.15G081800, Manes.12G089000, Manes.12G040500, Manes.18G007900, Manes.04G052700, Manes.03G138600, Manes.05G067400, Manes.07G057000, Manes.16G120100, Manes.18G034100, Manes.13G077500, Manes.14G044200, Manes.17G070500, Manes.01G223900, Manes.08G038900,
Manes.05G161200, Manes.01G018000, Manes.06G108600, Manes.08G016000, Manes.15G077400, Manes.14G141500, Manes.16G012900, Manes.08G048900, Manes.10G034600, Manes.09G156800, Manes.03G197400, Manes.05G143500, Manes.05G067600, Manes.01G178100, Manes.06G106800, Manes.14G067100, Manes.08G118400, Manes.11G141900, Manes.10G123600, Manes.04G066200, Manes.08G040900, Manes.14G122600, Manes.09G057800, Manes.04G013800, Manes.13G111000,
Manes.02G140700, Manes.04G049000, Manes.01G202700, Manes.16G040400, Manes.15G088000, Manes.09G052000, Manes.15G185300, Manes.07G047800, Manes.01G018500, Manes.01G178600, Manes.05G145800, Manes.01G204400, Manes.04G059900, Manes.14G116100, Manes.03G134000, Manes.11G060600, Manes.09G067600, Manes.18G136400, Manes.09G170400, Manes.12G113000, Manes.04G057600, Manes.07G093000, Manes.02G149900, Manes.10G048600, Manes.03G070800,
Manes.09G056900, Manes.06G008200, Manes.03G082100, Manes.16G051600, Manes.16G104700, Manes.15G075900, Manes.03G008400, Manes.15G111800, Manes.08G136200, Manes.18G129500, Manes.16G072300, Manes.05G197700, Manes.02G147200, Manes.12G100200, Manes.05G060800, Manes.17G122100, Manes.14G096400, Manes.05G063900, Manes.S006000, Manes.14G146400, Manes.18G139000, Manes.14G029900, Manes.05G005100, Manes.02G038600, Manes.18G066800,
Manes.06G055500, Manes.15G057500, Manes.15G008900, Manes.01G260700, Manes.11G000900, Manes.17G090800, Manes.02G174400, Manes.03G123800, Manes.16G118900, Manes.01G195800, Manes.16G031100, Manes.11G140600, Manes.18G060200, Manes.12G141800, Manes.09G095100, Manes.08G039600, Manes.12G070100, Manes.16G091200, Manes.05G199500, Manes.16G007600, Manes.07G029300, Manes.10G106200, Manes.S061500, Manes.05G161700, Manes.12G118800,
Manes.07G038600, Manes.01G137700, Manes.18G108400, Manes.02G217800, Manes.17G081200, Manes.S112200, Manes.01G014300, Manes.14G000800, Manes.10G122300, Manes.05G046000, Manes.15G143200, Manes.17G120100, Manes.10G128500, Manes.06G155000, Manes.10G062000, Manes.11G000800, Manes.05G198400, Manes.08G001300, Manes.08G054300, Manes.18G041100, Manes.16G132300, Manes.S113600, Manes.13G009100, Manes.16G119700, Manes.14G029500,
Manes.09G083300, Manes.05G074900, Manes.06G126100, Manes.01G215400, Manes.06G150900, Manes.11G049200, Manes.05G017200, Manes.18G092200, Manes.18G045900, Manes.04G034900, Manes.17G092600, Manes.03G141700, Manes.03G011500, Manes.15G150700, Manes.03G057400, Manes.03G100000, Manes.16G020200, Manes.14G106200, Manes.S084700, Manes.13G120000, Manes.18G070500, Manes.02G189800, Manes.18G140900, Manes.04G134800, Manes.08G102800,
Manes.02G070600, Manes.07G004400, Manes.05G028700, Manes.09G021400, Manes.02G010600, Manes.17G052000, Manes.06G031900, Manes.11G027900, Manes.10G031600, Manes.01G146900, Manes.05G121200, Manes.04G052000, Manes.17G012000, Manes.05G182000, Manes.04G013700, Manes.16G058000, Manes.15G058800, Manes.10G117300, Manes.13G110000, Manes.14G009000, Manes.15G104500, Manes.06G112100, Manes.01G275200, Manes.15G186400, Manes.15G036000,
Manes.06G156300, Manes.13G103000, Manes.03G026500, Manes.09G162100, Manes.10G092100, Manes.17G002500, Manes.15G146400, Manes.01G000900, Manes.01G137400, Manes.14G042500, Manes.03G034800, Manes.13G133000, Manes.02G182400, Manes.14G123100, Manes.14G113400, Manes.01G262000, Manes.10G102300, Manes.08G084000, Manes.04G047100, Manes.S040600, Manes.10G083300, Manes.01G026900, Manes.18G056400, Manes.08G036600, Manes.06G091600,
Manes.11G083500, Manes.01G014400, Manes.14G133300, Manes.01G099600, Manes.18G014900, Manes.04G132000, Manes.06G000200, Manes.18G047900, Manes.09G145300, Manes.12G043400, Manes.14G105200, Manes.08G042200, Manes.08G142200, Manes.10G014900, Manes.16G080400, Manes.03G188300, Manes.10G051800, Manes.12G153200, Manes.04G143400, Manes.12G143600, Manes.14G129500, Manes.02G167900, Manes.09G118000, Manes.16G128100, Manes.09G023700,
Manes.14G143800, Manes.02G222500, Manes.07G117100, Manes.05G018800, Manes.12G054100, Manes.06G086100, Manes.09G122400, Manes.03G204200, Manes.03G025500, Manes.S062700, Manes.12G141900, Manes.06G008100, Manes.06G088400, Manes.11G126700, Manes.10G132700, Manes.01G140900, Manes.15G118800, Manes.05G094700, Manes.01G265600, Manes.09G142700, Manes.07G018200, Manes.14G136600, Manes.01G200600, Manes.17G040900, Manes.13G051400,
Manes.14G053400, Manes.03G095100, Manes.10G097500, Manes.15G171900, Manes.09G133600, Manes.12G022500, Manes.14G172400, Manes.18G051900, Manes.03G105000, Manes.16G128900, Manes.05G017100, Manes.01G074500, Manes.14G115100, Manes.07G079500, Manes.10G126900, Manes.06G009700, Manes.09G115800, Manes.02G184900, Manes.10G000900, Manes.15G002300, Manes.12G034900, Manes.07G067600, Manes.16G063100, Manes.08G019200, Manes.04G165300,
Manes.03G081600, Manes.04G044300, Manes.14G004500, Manes.11G036600, Manes.01G108600, Manes.03G081000, Manes.12G104500, Manes.06G117900, Manes.14G119300, Manes.08G057200, Manes.11G112300, Manes.02G223100, Manes.12G096400, Manes.13G057100, Manes.02G174800, Manes.01G209800, Manes.S088800, Manes.17G106900, Manes.10G132500, Manes.15G117100, Manes.01G065800, Manes.04G044400, Manes.17G111200, Manes.01G170800, Manes.17G084800,
Manes.01G093200, Manes.09G005200, Manes.16G000700, Manes.08G137700, Manes.05G107400, Manes.09G130800, Manes.17G079600, Manes.07G033900, Manes.14G132500, Manes.17G114600, Manes.08G120900, Manes.01G275300, Manes.07G072300, Manes.07G014200, Manes.03G061200, Manes.04G162600, Manes.10G066800, Manes.12G140700, Manes.01G189300, Manes.15G051000, Manes.03G122500, Manes.05G013400, Manes.05G092000, Manes.12G027800, Manes.04G139200,
Manes.06G144200, Manes.13G059400, Manes.18G002900, Manes.15G093000, Manes.04G041600, Manes.02G138000, Manes.06G007700, Manes.15G087600, Manes.15G067000, Manes.04G007200, Manes.06G097500, Manes.18G082100, Manes.11G062700, Manes.13G011900, Manes.02G168800, Manes.01G270900, Manes.09G088200, Manes.14G018400, Manes.11G061500, Manes.14G098400, Manes.12G018400, Manes.02G029600, Manes.13G091400, Manes.12G151000, Manes.04G132700,
Manes.13G061100, Manes.03G010300, Manes.02G090800, Manes.10G062900, Manes.06G168700, Manes.01G110500, Manes.18G143700, Manes.12G067400, Manes.09G029700, Manes.08G038500, Manes.04G030000, Manes.05G185900, Manes.08G151400, Manes.13G008900, Manes.05G012000, Manes.03G180500, Manes.09G116600, Manes.04G144600, Manes.11G133300, Manes.12G084100, Manes.14G121700, Manes.07G118700, Manes.06G057300, Manes.17G066400, Manes.14G018700,
Manes.11G153400, Manes.08G039900, Manes.S023800, Manes.04G156800, Manes.14G035800, Manes.18G139300, Manes.S022500, Manes.08G100300, Manes.09G159300, Manes.03G043600, Manes.01G157600, Manes.14G091300, Manes.14G100700, Manes.07G132000, Manes.05G146500, Manes.07G085500, Manes.08G060300, Manes.09G047000, Manes.15G060100, Manes.15G151800, Manes.07G032400, Manes.01G174400, Manes.03G206200, Manes.04G137800, Manes.18G042100,
Manes.12G049000, Manes.11G094100, Manes.02G097500, Manes.15G114100, Manes.11G050500, Manes.01G161100, Manes.S031200, Manes.04G029700, Manes.11G041300, Manes.04G121600, Manes.14G135600, Manes.02G007000, Manes.16G100800, Manes.18G110400, Manes.17G034200, Manes.14G069800, Manes.16G083800, Manes.02G176700, Manes.08G029700, Manes.04G055900, Manes.03G141100, Manes.08G129900, Manes.16G131700, Manes.06G094000, Manes.14G124700,
Manes.01G055400, Manes.09G037700, Manes.06G134000, Manes.07G141000, Manes.02G026300, Manes.13G125300, Manes.05G165500, Manes.15G117300, Manes.13G112900, Manes.01G197600, Manes.09G180100, Manes.09G158900, Manes.14G126400, Manes.01G186900, Manes.09G005600, Manes.09G128900, Manes.02G215600, Manes.10G053500, Manes.03G052100, Manes.04G015800, Manes.17G107100, Manes.05G178200, Manes.02G075200, Manes.10G092200, Manes.17G094200,
Manes.15G146600, Manes.18G067600, Manes.01G157200, Manes.S055200, Manes.11G112700, Manes.18G144200, Manes.05G153400, Manes.05G186500, Manes.17G109100, Manes.01G004700, Manes.05G101600, Manes.09G037000, Manes.01G221500, Manes.10G107800, Manes.01G241400, Manes.S111600, Manes.01G203500, Manes.09G058500, Manes.07G115000, Manes.04G034800, Manes.12G004300, Manes.16G102500, Manes.09G119600, Manes.14G006400, Manes.04G161600,
Manes.18G103800, Manes.15G177000, Manes.14G007000, Manes.04G119000, Manes.16G109700, Manes.14G062700, Manes.06G177100, Manes.03G073700, Manes.05G196600, Manes.05G023700, Manes.06G174200, Manes.12G002400, Manes.12G023200, Manes.12G127200, Manes.16G067400, Manes.14G112900, Manes.07G060400, Manes.04G126900, Manes.03G075200, Manes.16G126400, Manes.01G207400, Manes.17G040600, Manes.08G117800, Manes.16G050100, Manes.05G144000,
Manes.05G176500, Manes.S074300, Manes.17G074300, Manes.04G099300, Manes.11G008700, Manes.02G186300, Manes.09G157600, Manes.15G154200, Manes.04G122600, Manes.14G018800, Manes.04G095600, Manes.16G103200, Manes.16G102900, Manes.01G176700, Manes.13G025200, Manes.02G134200, Manes.05G047800, Manes.02G089000, Manes.06G149200, Manes.02G209200, Manes.09G082900, Manes.13G112500, Manes.15G081300, Manes.18G025100, Manes.08G093100,
Manes.16G100700, Manes.18G059400, Manes.13G032300, Manes.14G164900, Manes.02G069200, Manes.15G126600, Manes.06G077100, Manes.15G083600, Manes.09G017700, Manes.09G167300, Manes.11G075900, Manes.14G037300, Manes.08G043600, Manes.06G013800, Manes.08G048500, Manes.08G006200, Manes.02G197700, Manes.02G058900, Manes.15G078600, Manes.04G155600, Manes.08G153900, Manes.06G109700, Manes.03G096500, Manes.06G165700, Manes.11G008200,
Manes.16G046400, Manes.02G066700, Manes.18G042500, Manes.06G142200, Manes.S012700, Manes.08G171400, Manes.04G023200, Manes.08G163600, Manes.13G116900, Manes.13G137200, Manes.01G153800, Manes.15G124500, Manes.13G097800, Manes.05G123500, Manes.08G037500, Manes.13G072000, Manes.09G175600, Manes.13G005200, Manes.15G071000, Manes.16G114100, Manes.11G027100, Manes.12G032500, Manes.12G041300, Manes.15G005300, Manes.01G054300,
Manes.14G147400, Manes.15G186500, Manes.15G161500, Manes.13G051100, Manes.02G117700, Manes.08G000600, Manes.01G261400, Manes.01G007700, Manes.05G011000, Manes.14G150200, Manes.16G053600, Manes.08G012600, Manes.06G149400, Manes.01G110100, Manes.09G081800, Manes.09G128100, Manes.10G136800, Manes.06G145300, Manes.03G082500, Manes.09G115600, Manes.02G111600, Manes.05G009200, Manes.05G137800, Manes.02G019300, Manes.03G132900,
Manes.11G116000, Manes.14G093000, Manes.16G089100, Manes.06G040700, Manes.02G103300, Manes.08G137500, Manes.10G025000, Manes.14G158300, Manes.08G077800, Manes.02G093100, Manes.02G191500, Manes.07G112400, Manes.09G123200, Manes.03G180200, Manes.13G077700, Manes.15G188900, Manes.03G198600, Manes.04G051800, Manes.02G033900, Manes.15G001900, Manes.08G163500, Manes.07G082100, Manes.11G005500, Manes.01G192800, Manes.18G059200,
Manes.06G103400, Manes.02G084000, Manes.10G087400, Manes.03G187000, Manes.03G087400, Manes.03G142400, Manes.15G137500, Manes.18G055200, Manes.02G057900, Manes.02G121500, Manes.08G164900, Manes.12G029900, Manes.10G090900, Manes.11G086100, Manes.16G126800, Manes.02G130600, Manes.08G080100, Manes.03G009500, Manes.11G152600, Manes.11G118700, Manes.16G077700, Manes.02G093200, Manes.15G112700, Manes.17G005900, Manes.01G028900,
Manes.08G128100, Manes.02G118900, Manes.02G104700, Manes.09G047400, Manes.02G024200, Manes.13G137700, Manes.08G094700, Manes.07G102900, Manes.09G122300, Manes.14G053300, Manes.02G195300, Manes.03G040400, Manes.04G078600, Manes.14G005300, Manes.03G054600, Manes.05G139100, Manes.12G030600, Manes.03G013000, Manes.02G014200, Manes.11G022800, Manes.15G003400, Manes.05G162800, Manes.11G139000, Manes.01G052500, Manes.08G139400,
Manes.01G076900, Manes.08G167200, Manes.16G027000, Manes.01G184800, Manes.08G167000, Manes.17G019100, Manes.17G087300, Manes.08G004600, Manes.03G119900, Manes.03G079800, Manes.16G126200, Manes.13G151700, Manes.01G091800, Manes.08G002500, Manes.02G100900, Manes.03G110000, Manes.17G096600, Manes.S004600, Manes.18G082700, Manes.06G099700, Manes.01G122200, Manes.04G094600, Manes.06G101900, Manes.02G217000, Manes.09G041600,
Manes.10G076400, Manes.01G115900, Manes.10G130100, Manes.05G186000, Manes.15G050100, Manes.06G006500, Manes.15G123800, Manes.06G086900, Manes.05G141400, Manes.S093400, Manes.03G176600, Manes.01G202900, Manes.13G081400, Manes.01G142900, Manes.09G127900, Manes.10G148500, Manes.01G049400, Manes.11G161800, Manes.02G211900, Manes.09G051200, Manes.17G053200, Manes.01G019100, Manes.09G165100, Manes.11G106500, Manes.01G082600,
Manes.02G048000, Manes.06G086000, Manes.04G053100, Manes.11G035200, Manes.04G143200, Manes.15G103200, Manes.01G154200, Manes.03G156400, Manes.07G144000, Manes.S066800, Manes.18G018800, Manes.09G008800, Manes.06G009200, Manes.12G088000, Manes.01G241300, Manes.06G089200, Manes.13G071000, Manes.10G036800, Manes.11G037300, Manes.03G040200, Manes.06G135200, Manes.18G123600, Manes.16G029700, Manes.17G122400, Manes.16G039400,
Manes.11G057700, Manes.02G151500, Manes.16G059000, Manes.02G046000, Manes.03G183800, Manes.01G002400, Manes.06G176200, Manes.11G120300, Manes.16G132600, Manes.12G098300, Manes.14G165800, Manes.01G084600, Manes.09G046800, Manes.16G001000, Manes.S104900, Manes.14G008800, Manes.06G178100, Manes.15G128700, Manes.15G156000, Manes.11G008600, Manes.06G013600, Manes.01G260500, Manes.09G053500, Manes.11G042900, Manes.11G078100,
Manes.01G155700, Manes.09G055200, Manes.11G023700, Manes.15G158000, Manes.14G039100, Manes.05G032800, Manes.06G043000, Manes.09G102700, Manes.04G098500, Manes.03G152600, Manes.13G041700, Manes.14G091200, Manes.12G101300, Manes.11G165100, Manes.10G143400, Manes.08G126200, Manes.18G015400, Manes.01G045900, Manes.04G140900, Manes.02G160400, Manes.18G118800, Manes.17G084600, Manes.08G138600, Manes.14G067600, Manes.06G128800,
Manes.04G141300, Manes.02G124900, Manes.14G127700, Manes.14G134100, Manes.12G066200, Manes.13G127900, Manes.03G120600, Manes.05G047400, Manes.S098700, Manes.12G015300, Manes.06G051300, Manes.02G166400, Manes.04G148600, Manes.01G186400, Manes.09G078100, Manes.S022300, Manes.01G119200, Manes.05G162900, Manes.18G037600, Manes.14G123900, Manes.03G033800, Manes.01G145500, Manes.02G143800, Manes.14G046700, Manes.16G122900,
Manes.03G029500, Manes.12G043200, Manes.01G162000, Manes.17G059100, Manes.06G041400, Manes.11G057400, Manes.10G121900, Manes.10G058900, Manes.12G134400, Manes.05G109900, Manes.11G072900, Manes.12G078400, Manes.17G028900, Manes.11G131200, Manes.04G126100, Manes.18G056100, Manes.07G079100, Manes.02G166500, Manes.16G015400, Manes.01G202500, Manes.02G009700, Manes.09G040300, Manes.17G038400, Manes.11G012000, Manes.15G140200,
Manes.02G106200, Manes.13G137400, Manes.11G063600, Manes.07G117800, Manes.01G070200, Manes.14G156500, Manes.06G072800, Manes.02G063500, Manes.06G079700, Manes.10G037700, Manes.18G036400, Manes.11G110500, Manes.05G170100, Manes.09G052400, Manes.18G027500, Manes.12G126200, Manes.06G142500, Manes.09G105200, Manes.06G126900, Manes.18G074000, Manes.02G217700, Manes.01G162200, Manes.15G022100, Manes.06G100900, Manes.08G102900,
Manes.13G046200, Manes.09G024200, Manes.08G130300, Manes.02G148700, Manes.01G097700, Manes.04G157700, Manes.16G021400, Manes.15G101800, Manes.04G029000, Manes.03G110700, Manes.17G111300, Manes.01G025200, Manes.12G003900, Manes.02G168000, Manes.03G164400, Manes.05G032100, Manes.03G209200, Manes.14G005700, Manes.01G000200, Manes.02G167200, Manes.03G078300, Manes.10G099500, Manes.18G026400, Manes.02G099000, Manes.02G010300,
Manes.05G092800, Manes.01G150600, Manes.10G098900, Manes.15G127700, Manes.06G121600, Manes.09G144700, Manes.02G220000, Manes.07G030600, Manes.01G099200, Manes.12G052100, Manes.09G185700, Manes.12G042500, Manes.13G019400, Manes.09G158300, Manes.09G051400, Manes.12G112500, Manes.15G041700, Manes.03G065800, Manes.12G131400, Manes.11G149900, Manes.17G036300, Manes.08G009400, Manes.01G032100, Manes.14G103400, Manes.11G140500,
Manes.03G007300, Manes.03G193900, Manes.02G151000, Manes.14G027100, Manes.04G004300, Manes.06G013100, Manes.18G081000, Manes.10G095000, Manes.02G195000, Manes.03G101900, Manes.14G133700, Manes.08G133100, Manes.01G041700, Manes.05G195200, Manes.17G047000, Manes.03G167500, Manes.04G138900, Manes.18G072000, Manes.08G007400, Manes.06G067000, Manes.02G067500, Manes.16G127600, Manes.03G039500, Manes.04G043400, Manes.06G162300,
Manes.12G028200, Manes.14G096200, Manes.12G087100, Manes.17G082200, Manes.06G001200, Manes.04G148200, Manes.02G213500, Manes.01G230500, Manes.09G014400, Manes.10G075500, Manes.S064700, Manes.04G066600, Manes.06G095800, Manes.15G037600, Manes.06G021900, Manes.18G009100, Manes.S056100, Manes.10G153700, Manes.17G010100, Manes.12G157600, Manes.06G031200, Manes.02G200900, Manes.14G050700, Manes.02G142100, Manes.16G000500,
Manes.01G194000, Manes.12G130000, Manes.10G060000, Manes.06G158000, Manes.04G085300, Manes.02G093600, Manes.12G151800, Manes.14G157200, Manes.14G138300, Manes.14G061600, Manes.12G023800, Manes.05G124100, Manes.10G140100, Manes.13G153200, Manes.09G081400, Manes.13G141800, Manes.15G120600, Manes.09G050500, Manes.13G082500, Manes.14G075500, Manes.15G108600, Manes.08G138000, Manes.S056000, Manes.13G071100, Manes.08G172100,
Manes.09G181800, Manes.14G117400, Manes.01G050000, Manes.08G119400, Manes.01G036000, Manes.13G155000, Manes.15G116600, Manes.09G059600, Manes.04G091800, Manes.08G053600, Manes.04G141000, Manes.03G061100, Manes.01G069900, Manes.07G103200, Manes.02G142800, Manes.16G016900, Manes.12G133200, Manes.15G082700, Manes.09G099700, Manes.09G019200, Manes.10G032800, Manes.11G116600, Manes.04G104500, Manes.08G145500, Manes.01G225600,
Manes.12G021300, Manes.10G096700, Manes.09G069400, Manes.01G024300, Manes.12G086600, Manes.05G008300, Manes.01G133000, Manes.12G157800, Manes.18G064100, Manes.05G071600, Manes.17G091400, Manes.08G144900, Manes.14G079400, Manes.06G153700, Manes.03G099000, Manes.15G131900, Manes.10G067500, Manes.14G139000, Manes.01G063600, Manes.14G018100, Manes.05G168700, Manes.05G046500, Manes.09G149300, Manes.01G245400, Manes.01G134100,
Manes.S028100, Manes.14G042600, Manes.11G031400, Manes.10G028700, Manes.05G168600, Manes.15G077100, Manes.09G121100, Manes.13G126200, Manes.08G174200, Manes.17G097300, Manes.13G130400, Manes.11G091300, Manes.11G051700, Manes.06G029200, Manes.12G062900, Manes.08G022200, Manes.05G047100, Manes.07G136900, Manes.06G089000, Manes.03G005600, Manes.S075200, Manes.13G150100, Manes.10G042900, Manes.14G135200, Manes.04G010900,
Manes.04G113900, Manes.05G107000, Manes.06G022200, Manes.05G008200, Manes.11G079200, Manes.18G073600, Manes.10G061500, Manes.12G138600, Manes.13G117100, Manes.09G045800, Manes.05G059400, Manes.09G034500, Manes.08G066300, Manes.05G023800, Manes.S015500, Manes.14G028400, Manes.12G014600, Manes.18G061800, Manes.04G153900, Manes.01G085100, Manes.15G108300, Manes.10G130200, Manes.10G148600, Manes.11G016900, Manes.18G029500,
Manes.01G012600, Manes.09G099600, Manes.06G024800, Manes.10G009800, Manes.08G008500, Manes.16G072800, Manes.01G026000, Manes.08G106700, Manes.09G063900, Manes.04G052500, Manes.04G075100, Manes.04G166200, Manes.06G005500, Manes.15G080800, Manes.05G074500, Manes.02G195500, Manes.17G009200, Manes.09G119800, Manes.07G023300, Manes.01G036800, Manes.08G028300, Manes.09G114600, Manes.13G017300, Manes.13G036300, Manes.18G107500,
Manes.09G177000, Manes.04G147100, Manes.11G038700, Manes.02G063400, Manes.13G042400, Manes.11G148100, Manes.17G087100, Manes.02G054000, Manes.10G034400, Manes.14G160400, Manes.07G035500, Manes.16G133200, Manes.02G121400, Manes.02G009300, Manes.02G089700, Manes.06G116500, Manes.11G017000, Manes.03G206900, Manes.08G001600, Manes.13G054600, Manes.03G062400, Manes.02G107600, Manes.18G101000, Manes.12G085400, Manes.05G006800,
Manes.04G012800, Manes.03G174900, Manes.13G069600, Manes.08G049900, Manes.02G016400, Manes.04G160900, Manes.17G029000, Manes.02G123400, Manes.12G051300, Manes.18G120900, Manes.04G016300, Manes.17G097000, Manes.05G050900, Manes.05G130400, Manes.16G124200, Manes.03G133800, Manes.08G041400, Manes.05G103300, Manes.13G006100, Manes.02G173100, Manes.02G104900, Manes.02G187000, Manes.09G188600, Manes.18G140400, Manes.14G086500,
Manes.05G108600, Manes.15G147700, Manes.09G055400, Manes.06G136900, Manes.02G157100, Manes.11G041100, Manes.S045500, Manes.15G077700, Manes.11G031300, Manes.14G011500, Manes.10G006600, Manes.16G010500, Manes.02G211300, Manes.10G007100, Manes.15G177900, Manes.17G119900, Manes.15G070600, Manes.16G128300, Manes.18G047200, Manes.04G063500, Manes.05G154500, Manes.03G168700, Manes.12G116300, Manes.11G139600, Manes.11G143200,
Manes.11G038500, Manes.03G192200, Manes.11G112800, Manes.12G117900, Manes.10G065100, Manes.07G071900, Manes.04G087800, Manes.14G116800, Manes.04G054500, Manes.04G115200, Manes.S021500, Manes.10G114300, Manes.05G207100, Manes.04G047700, Manes.05G060200, Manes.06G060400, Manes.13G089100, Manes.08G066700, Manes.13G050600, Manes.15G013800, Manes.08G113400, Manes.08G068300, Manes.11G088000, Manes.08G074200, Manes.13G088600,
Manes.01G194400, Manes.18G095900, Manes.15G026100, Manes.09G123300, Manes.08G027500, Manes.18G080800, Manes.03G004500, Manes.03G093900, Manes.07G122500, Manes.01G179800, Manes.05G046700, Manes.02G020100, Manes.02G111700, Manes.17G114200, Manes.10G128400, Manes.06G018100, Manes.16G123100, Manes.01G083900, Manes.12G094800, Manes.14G017100, Manes.03G049400, Manes.06G022600, Manes.16G039900, Manes.03G043500, Manes.06G152000,
Manes.15G021900, Manes.06G097200, Manes.09G118100, Manes.11G048700, Manes.03G100200, Manes.14G015900, Manes.17G063500, Manes.S057800, Manes.08G154600, Manes.15G101000, Manes.S049700, Manes.15G036100, Manes.14G152900, Manes.09G028900, Manes.09G079900, Manes.03G158600, Manes.05G167100, Manes.12G000900, Manes.10G046200, Manes.15G000800, Manes.01G106100, Manes.01G109700, Manes.03G064800, Manes.S055300, Manes.05G028000,
Manes.09G180400, Manes.13G124000, Manes.09G005400, Manes.14G073900, Manes.02G057000, Manes.06G048600, Manes.08G009100, Manes.03G129800, Manes.11G137500, Manes.01G153400, Manes.02G218400, Manes.12G018000, Manes.06G087000, Manes.08G172500, Manes.10G116700, Manes.09G027500, Manes.12G114400, Manes.12G020800, Manes.05G035400, Manes.18G074400, Manes.10G134300, Manes.09G129600, Manes.02G074300, Manes.06G034400, Manes.14G155400,
Manes.08G153700, Manes.10G051200, Manes.06G166400, Manes.01G222700, Manes.17G001500, Manes.02G009100, Manes.13G148300, Manes.03G032900, Manes.13G089200, Manes.15G157000, Manes.04G052100, Manes.15G165300, Manes.06G101400, Manes.18G020700, Manes.02G023200, Manes.14G163200, Manes.16G130200, Manes.04G041500, Manes.02G161600, Manes.S038700, Manes.11G136000, Manes.08G058800, Manes.03G029300, Manes.S023700, Manes.S068100,
Manes.15G065900, Manes.11G160800, Manes.02G040600, Manes.10G018900, Manes.06G070600, Manes.01G019900, Manes.11G104300, Manes.14G149100, Manes.12G109100, Manes.02G098100, Manes.01G251500, Manes.S097600, Manes.08G129100, Manes.16G098200, Manes.06G053200, Manes.15G064100, Manes.18G068600, Manes.16G133400, Manes.06G167800, Manes.08G159400, Manes.17G092500, Manes.11G094500, Manes.17G014700, Manes.08G049400, Manes.13G025100,
Manes.03G083900, Manes.08G015100, Manes.06G108100, Manes.01G206000, Manes.13G018000, Manes.12G081900, Manes.08G033900, Manes.05G151400, Manes.03G024600, Manes.18G101100, Manes.04G023600, Manes.03G025200, Manes.02G151700, Manes.05G183900, Manes.15G161600, Manes.08G120600, Manes.11G079600, Manes.S108200, Manes.08G028100, Manes.05G137600, Manes.01G144200, Manes.09G045100, Manes.11G122100, Manes.18G058300, Manes.06G163600,
Manes.02G226900, Manes.02G139600, Manes.14G121400, Manes.12G148200, Manes.12G122300, Manes.10G153000, Manes.04G035700, Manes.10G050500, Manes.01G151100, Manes.17G019700, Manes.05G113700, Manes.06G062800, Manes.13G060100, Manes.11G004500, Manes.16G070100, Manes.02G074800, Manes.13G138400, Manes.13G103900, Manes.05G159500, Manes.03G033000, Manes.05G053500, Manes.12G034300, Manes.11G135700, Manes.12G107500, Manes.09G147100,
Manes.14G090900, Manes.09G040600, Manes.17G042600, Manes.10G115200, Manes.11G022900, Manes.03G057500, Manes.14G026100, Manes.05G098200, Manes.13G045900, Manes.14G102400, Manes.04G011300, Manes.11G024500, Manes.02G098600, Manes.16G090400, Manes.08G056300, Manes.11G011800, Manes.03G001700, Manes.02G120900, Manes.05G178500, Manes.13G131300, Manes.03G088300, Manes.06G155900, Manes.17G046500, Manes.01G042300, Manes.17G086100,
Manes.04G011700, Manes.15G180400, Manes.17G054800, Manes.03G097000, Manes.13G123800, Manes.15G167000, Manes.S001300, Manes.03G113200, Manes.18G059900, Manes.02G186400, Manes.03G093400, Manes.01G139800, Manes.05G124500, Manes.12G108500, Manes.17G007900, Manes.10G132300, Manes.16G046900, Manes.07G015400, Manes.16G114900, Manes.09G038000, Manes.16G039800, Manes.04G139300, Manes.16G138300, Manes.11G161900, Manes.S014200,
Manes.02G059600, Manes.05G122600, Manes.04G014600, Manes.18G067800, Manes.09G059400, Manes.15G012600, Manes.01G209100, Manes.01G195900, Manes.09G050000, Manes.15G151100, Manes.17G042400, Manes.15G038100, Manes.11G116100, Manes.10G082500, Manes.10G060200, Manes.18G096500, Manes.02G163900, Manes.08G023100, Manes.14G085100, Manes.04G118700, Manes.01G123100, Manes.16G037200, Manes.08G146200, Manes.14G162800, Manes.09G001300,
Manes.02G092900, Manes.05G180000, Manes.06G054800, Manes.04G112600, Manes.12G117100, Manes.07G136300, Manes.15G066800, Manes.06G162200, Manes.17G114700, Manes.13G117000, Manes.15G108900, Manes.02G139700, Manes.15G141400, Manes.04G050300, Manes.11G142400, Manes.06G019300, Manes.04G142200, Manes.03G058800, Manes.14G156200, Manes.10G153200, Manes.16G115800, Manes.05G011100, Manes.11G114900, Manes.14G143900, Manes.01G075200,
Manes.15G042300, Manes.03G146500, Manes.02G096000, Manes.08G165800, Manes.11G162100, Manes.09G184300, Manes.01G205200, Manes.16G070000, Manes.11G077900, Manes.02G013200, Manes.13G104100, Manes.15G094100, Manes.02G169800, Manes.17G084700, Manes.16G123900, Manes.16G099100, Manes.08G078700, Manes.14G005100, Manes.07G090000, Manes.01G046700, Manes.08G114400, Manes.09G168300, Manes.15G190200, Manes.11G093900, Manes.16G134300,
Manes.07G030200, Manes.05G134600, Manes.06G023500, Manes.15G044200, Manes.06G023600, Manes.03G114000, Manes.18G121200, Manes.05G045700, Manes.17G007500, Manes.14G130200, Manes.11G061100, Manes.03G014200, Manes.02G034700, Manes.03G010200, Manes.16G077500, Manes.18G048900, Manes.09G176100, Manes.13G123400, Manes.13G020800, Manes.10G127300, Manes.09G137900, Manes.04G022900, Manes.09G156900, Manes.04G161500, Manes.13G094200
